Coenzyme A biosynthesis in Shimwellia blattae DSM 4481 = NBRC 105725

Class: Cofactor biosynthesis. Proteins placed by automatic annotation (unreviewed entries).

Sub-pathway: CoA from (R)-pantothenate
Step 1 of 5: pantothenate kinase (EC 2.7.1.33). Genes: coaA (EBL_c37350, I2BE24)
  (R)-pantothenate + ATP = (R)-4'-phosphopantothenate + ADP + H(+) [RHEA:16373]
Step 3 of 5: phosphopantothenoylcysteine decarboxylase (EC 4.1.1.36); phosphopantothenate--cysteine ligase (CTP) (EC 6.3.2.5). Genes: dfp (EBL_c39120, I2BEI6)
  N-[(R)-4-phosphopantothenoyl]-L-cysteine + H(+) = (R)-4'-phosphopantetheine + CO2 [RHEA:16793]
  (R)-4'-phosphopantothenate + L-cysteine + CTP = N-[(R)-4-phosphopantothenoyl]-L-cysteine + CMP + diphosphate + H(+) [RHEA:19397]
Step 4 of 5: pantetheine-phosphate adenylyltransferase (EC 2.7.7.3). Genes: kdtB (EBL_c39070, I2BEI1)
  (R)-4'-phosphopantetheine + ATP + H(+) = 3'-dephospho-CoA + diphosphate [RHEA:19801]
Step 5 of 5: dephospho-CoA kinase (EC 2.7.1.24). Genes: coaE (EBL_c32540, I2BCR3)
  3'-dephospho-CoA + ATP = ADP + CoA + H(+) [RHEA:18245]
